Organism: Durio zibethinus
Source: MapMan bin assignment (PLAZA 5.0)

Genes assigned to this bin (2):
- Duzib213G0040
- Duzib268G0428

MapMan bin: Amino acid metabolism > degradation > gamma-aminobutyrate (GABA) > succinate formation > NAD-dependent succinic semialdehyde dehydrogenase
Identifier: 4.2.2.2.1
Parent bin: Amino acid metabolism > degradation > gamma-aminobutyrate (GABA) > succinate formation
